Organism: Aeromicrobium chenweiae. Proteins placed by automatic annotation (unreviewed entries).

Member: glutathione gamma-glutamate hydrolase (EC 3.4.19.13); gamma-glutamyltransferase (EC 2.3.2.2). Genes: ggt (C3E78_13160, A0A2S0WP34)
  an S-substituted glutathione + H2O = an S-substituted L-cysteinylglycine + L-glutamate [RHEA:59468]
  an N-terminal (5-L-glutamyl)-[peptide] + an alpha-amino acid = 5-L-glutamyl amino acid + an N-terminal L-alpha-aminoacyl-[peptide] [RHEA:23904]
  glutathione + H2O = L-cysteinylglycine + L-glutamate [RHEA:28807]

Pathway: glutathione metabolism (sulfur metabolism) in Aeromicrobium chenweiae.
